Glutathione metabolism in unclassified Clostridium (metagenomic species pangenome msp_1866)
Subsystem of Gut microbiome atlas model msp_1866, a genome-scale metabolic model of unclassified Clostridium (metagenomic species pangenome msp_1866). It holds 5 reactions.
The model file names no subsystems; reactions are grouped by the subsystem or pathway that their identifiers have in BiGG, VMH, KEGG or MetaCyc, so a group may be only a fragment of its pathway.

reaction | equation | compartment | EC | gene rule | PMID
glutathione hydralase (periplasmic) | H2O + GSH ⇌ L-Glutamate + Cys-Gly | cytosol | 2.3.2.2, 3.4.11.4 | - | -
membrane alanyl aminopeptidase | H2O + Cys-Gly ⇌ Glycine + L-Cysteine | cytosol | 3.4.11.2, 3.4.11.1, 3.4.11.23, 3.4.13.3 | - | -
S-adenosylmethioninamine:cadaverine 3-aminopropyltransferase | S-Adenosylmethioninamine + Cadaverine → H+ + 5-Methylthioadenosine + Aminopropylcadaverine | cytosol | 2.5.1.16 | - | -
2'-deoxyribonucleoside-diphosphate:tryparedoxin-disulfide | H2O + 2'-Deoxyribonucleoside diphosphate + Tryparedoxin disulfide → 2 H+ + Ribonucleoside diphosphate + Tryparedoxin | cytosol | 1.17.4.1 | - | -
2'-deoxyribonucleoside-diphosphate:trypanothione-disulfide | TSH + Ribonucleoside diphosphate → H2O + TSST + 2'-Deoxyribonucleoside diphosphate | cytosol | 1.17.4.1 | - | -